Organism: Calcarius ornatus. Proteins placed by automatic annotation (unreviewed entries).

Sub-pathway: dimethylallyl diphosphate from isopentenyl diphosphate
Step 1 of 1: isopentenyl-diphosphate Delta-isomerase (EC 5.3.3.2). Genes: Idi1 (CALORN_R12225, A0A851ZFE7)
  isopentenyl diphosphate = dimethylallyl diphosphate [RHEA:23284]

Pathway: dimethylallyl diphosphate biosynthesis (isoprenoid biosynthesis) in Calcarius ornatus.
